One subsystem of Minicystis-rosea (paromita98/RECONSTRUCTION-OF-GENOME-SCALE-METABOLIC-MODEL), a genome-scale metabolic model of Minicystis rosea: 4 reactions and 1 gene.

- CTP + L-Cysteine + 4-phosphopantothenate => 2 H+ + PPi + CMP + (R)-4'-Phosphopantothenoyl-L-cysteine in the cytosol. (R)-4'-Phosphopantothenate:L-cysteine ligase (EC 6.3.2.5), encoded by NZ_CP016211_1_11929296_11928118. KEGG R04231; MetaNetX MNXR103119.
- H+ + (R)-4'-Phosphopantothenoyl-L-cysteine => CO2 + Phosphopantetheine in the cytosol. N-[(R)-4'-Phosphopantothenoyl]-L-cysteine carboxy-lyase (EC 4.1.1.36), encoded by NZ_CP016211_1_11929296_11928118. KEGG R03269; MetaNetX MNXR103098.
- ATP + Phosphopantetheine <=> Dephospho-CoA + PPi in the cytosol. ATP:pantetheine-4'-phosphate adenylyltransferase (EC 2.7.7.3), no gene assigned. KEGG R03035; MetaNetX MNXR95892.
- ATP + L-Cysteine + 4-phosphopantothenate => 2 H+ + AMP + PPi + (R)-4'-Phosphopantothenoyl-L-cysteine in the cytosol. (R)-4'-Phosphopantothenate:L-cysteine ligase (EC 6.3.2.5), encoded by NZ_CP016211_1_11929296_11928118. KEGG R04230; MetaNetX MNXR103120.

Subsystem: coenzyme A biosynthesis III (archaea)